One subsystem of AGORA2 Bacteroides ovatus ERR1203959, a genome-scale metabolic model of Bacteroides ovatus ERR1203959, version 2.01: 7 reactions.

reaction | equation | compartment | EC | gene rule | PMID
Chondroitin sulfate lyase ABC, CS_A, periplasmatic | chondroitin sulfate A (GalNAc4S-GlcA) proteoglycan + 2 H2O → 2 Dimer GalNAc4S-GlcA + Not degradable product CSABCPASE_A/B, Gal4S-Gal-Xyl-L-Ser-protein | periplasm | - | - | -
chondro-4-sulfatase, periplasmatic | Dimer GalNAc4S-GlcA + H2O → Dimer GalNAc-GlcA + H+ + sulfate | periplasm | - | - | -
beta-glucuronidase/ chondroitinase, periplasmatic | Dimer GalNAc-GlcA + H2O → N-acetyl-D-galactosamine + D-glucuronate | periplasm | - | - | -
Chondroitin sulfate lyase ABC, CS_B, periplasmatic | chondroitin sulfate B / dermatan sulfate (IdoA2S-GalNAc4S) proteoglycan + 2 H2O → Dimer GalNAc4S-GlcA + Not degradable product CSABCPASE_A/B, Gal4S-Gal-Xyl-L-Ser-protein + Dimer GalNAc4S-IdoA2S | periplasm | - | - | -
chondro-4-sulfatase, periplasmatic | Dimer GalNAc4S-IdoA2S + H2O → Dimer GalNAc-IdoA2S + H+ + sulfate | periplasm | - | - | -
Chondroitin sulfate lyase ABC, CS_C, periplasmatic | chondroitin sulfate C (GalNAc6S-GlcA) proteoglycan + 2 H2O → 2 Dimer GalNAc6S-GlcA + Not degradable product CSABCPASE_C, Gal6S-Gal-Xyl-L-Ser-protein | periplasm | - | - | -
chondro-6-sulfatase, periplasmatic | Dimer GalNAc6S-GlcA + H2O → Dimer GalNAc-GlcA + H+ + sulfate | periplasm | - | - | -

Subsystem: Chondroitin sulfate degradation